Valine, leucine and isoleucine degradation - Bacteroides cellulosilyticus
KEGG pathway bcel00280
Organism: Bacteroides cellulosilyticus (Prokaryotes > Bacteria > Bacteroidota > Bacteroides)
Genes are placed on KEGG's reference pathway by orthology. The organism may not use every step.
Class: Metabolism > Amino acid metabolism

[Propanoyl-CoA metabolism, propanoyl-CoA => succinyl-CoA (module M00741, partly present)]
Step 1: Propanoyl-CoA => (S)-Methylmalonyl-CoA. ATP + Propanoyl-CoA + HCO3- <=> ADP + Orthophosphate + (S)-Methylmalonyl-CoA (R01859, EC 6.4.1.3). Catalysed by propionyl-CoA carboxylase beta subunit: accD5_2 (BcellWH2_04948).
Step 2: (S)-Methylmalonyl-CoA <=> (R)-Methylmalonyl-CoA. (R)-Methylmalonyl-CoA <=> (S)-Methylmalonyl-CoA (R02765, EC 5.1.99.1). Catalysed by methylmalonyl-CoA/ethylmalonyl-CoA epimerase: BcellWH2_04429.
Step 3: (R)-Methylmalonyl-CoA <=> Succinyl-CoA (R00833, EC 5.4.99.2). Catalysed by methylmalonyl-CoA mutase: mutB (BcellWH2_01564), mutA (BcellWH2_01565).

[Further reactions]
  L-Leucine <=> 4-Methyl-2-oxopentanoate. L-Leucine + 2-Oxoglutarate <=> 4-Methyl-2-oxopentanoate + L-Glutamate (R01090, EC 2.6.1.42). Catalysed by branched-chain amino acid aminotransferase: ilvE (BcellWH2_01818).
  4-Methyl-2-oxopentanoate + Thiamin diphosphate => 3-Methyl-1-hydroxybutyl-ThPP. 4-Methyl-2-oxopentanoate + Thiamin diphosphate <=> 3-Methyl-1-hydroxybutyl-ThPP + CO2 (R07601, EC 1.2.4.4). Catalysed by 2-oxoisovalerate dehydrogenase E1 component: bfmBAB (BcellWH2_03587).
  3-Methyl-1-hydroxybutyl-ThPP + Enzyme N6-(lipoyl)lysine <=> [Dihydrolipoyllysine-residue (2-methylpropanoyl)transferase] S-(3-methylbutanoyl)dihydrolipoyllysine + Thiamin diphosphate (R07602, EC 1.2.4.4). Catalysed by 2-oxoisovalerate dehydrogenase E1 component: bfmBAB.
  Enzyme N6-(dihydrolipoyl)lysine => Enzyme N6-(lipoyl)lysine. Enzyme N6-(dihydrolipoyl)lysine + NAD+ <=> Enzyme N6-(lipoyl)lysine + NADH + H+ (R07618, EC 1.8.1.4). Catalysed by dihydrolipoyl dehydrogenase: BcellWH2_02863, lpd (BcellWH2_03584).
  3-Methyl-2-oxobutanoic acid + Thiamin diphosphate => 2-Methyl-1-hydroxypropyl-ThPP. 3-Methyl-2-oxobutanoic acid + Thiamin diphosphate <=> 2-Methyl-1-hydroxypropyl-ThPP + CO2 (R07599, EC 1.2.4.4). Catalysed by 2-oxoisovalerate dehydrogenase E1 component: bfmBAB.
  2-Methyl-1-hydroxypropyl-ThPP + Enzyme N6-(lipoyl)lysine <=> [Dihydrolipoyllysine-residue (2-methylpropanoyl)transferase] S-(2-methylpropanoyl)dihydrolipoyllysine + Thiamin diphosphate (R07600, EC 1.2.4.4). Catalysed by 2-oxoisovalerate dehydrogenase E1 component: bfmBAB.
  (S)-3-Methyl-2-oxopentanoic acid + Thiamin diphosphate => 2-Methyl-1-hydroxybutyl-ThPP. (S)-3-Methyl-2-oxopentanoic acid + Thiamin diphosphate <=> 2-Methyl-1-hydroxybutyl-ThPP + CO2 (R07603, EC 1.2.4.4). Catalysed by 2-oxoisovalerate dehydrogenase E1 component: bfmBAB.
  Enzyme N6-(lipoyl)lysine + 2-Methyl-1-hydroxybutyl-ThPP => [Dihydrolipoyllysine-residue (2-methylpropanoyl)transferase] S-(2-methylbutanoyl)dihydrolipoyllysine + Thiamin diphosphate. 2-Methyl-1-hydroxybutyl-ThPP + Enzyme N6-(lipoyl)lysine <=> [Dihydrolipoyllysine-residue (2-methylpropanoyl)transferase] S-(2-methylbutanoyl)dihydrolipoyllysine + Thiamin diphosphate (R07604, EC 1.2.4.4). Catalysed by 2-oxoisovalerate dehydrogenase E1 component: bfmBAB.
  L-Valine <=> 3-Methyl-2-oxobutanoic acid. L-Valine + 2-Oxoglutarate <=> 3-Methyl-2-oxobutanoic acid + L-Glutamate (R01214, EC 2.6.1.42). Catalysed by branched-chain amino acid aminotransferase: ilvE.
  L-Isoleucine <=> (S)-3-Methyl-2-oxopentanoic acid. L-Isoleucine + 2-Oxoglutarate <=> (S)-3-Methyl-2-oxopentanoic acid + L-Glutamate (R02199, EC 2.6.1.42). Catalysed by branched-chain amino acid aminotransferase: ilvE.
